Organism: Bifidobacterium callitrichos. Proteins placed by automatic annotation (unreviewed entries).

Other members. Genes: CPA40_04410 (A0A2T3GB09)

Pathway: 1-deoxy-D-xylulose 5-phosphate biosynthesis (metabolic intermediate biosynthesis) in Bifidobacterium callitrichos.
